Organism: Rattus norvegicus
EC: 1.3.8.4

Reactions catalysed:
Isovaleryl-CoA + electron-transfer flavoprotein => 3-Methylcrotonyl-CoA + Reduced electron-transfer flavoprotein

Enzyme or complex: Isovaleryl-CoA dehydrogenase, mitochondrial (Ivd, UniProt P12007)